Pathway: Terpenoid backbone biosynthesis - Clostridium caseinilyticum
KEGG pathway ccak00900
Organism: Clostridium caseinilyticum (Prokaryotes > Bacteria > Clostridia > Clostridium)
Projected from a reference pathway through KEGG orthologs, so not all of it need apply to this organism.
Only part of this genome's gene assignments is listed here.
Class: Metabolism > Metabolism of terpenoids and polyketides

C5 isoprenoid biosynthesis, non-mevalonate pathway (module M00096, partly present):
Step 1: D-Glyceraldehyde 3-phosphate + Pyruvate <=> 1-Deoxy-D-xylulose 5-phosphate. Reaction R05636.
Step 2: 1-Deoxy-D-xylulose 5-phosphate => 2-C-Methyl-D-erythritol 4-phosphate. 2-C-Methyl-D-erythritol 4-phosphate + NADP+ <=> 1-Deoxy-D-xylulose 5-phosphate + NADPH + H+ (R05688, EC 1.1.1.267). Catalysed by 1-deoxy-D-xylulose-5-phosphate reductoisomerase: dxr (ACFLKC_10905).
Step 3: 2-C-Methyl-D-erythritol 4-phosphate => 4-(Cytidine 5'-diphospho)-2-C-methyl-D-erythritol. Reaction R05633.
Step 4: 4-(Cytidine 5'-diphospho)-2-C-methyl-D-erythritol => 2-Phospho-4-(cytidine 5'-diphospho)-2-C-methyl-D-erythritol. 4-(Cytidine 5'-diphospho)-2-C-methyl-D-erythritol + ATP <=> 2-Phospho-4-(cytidine 5'-diphospho)-2-C-methyl-D-erythritol + ADP (R05634, EC 2.7.1.148). Catalysed by 4-diphosphocytidyl-2-C-methyl-D-erythritol kinase: ispE (ACFLKC_00405).
Step 5: 2-Phospho-4-(cytidine 5'-diphospho)-2-C-methyl-D-erythritol => 2-C-Methyl-D-erythritol 2,4-cyclodiphosphate. 2-Phospho-4-(cytidine 5'-diphospho)-2-C-methyl-D-erythritol <=> 2-C-Methyl-D-erythritol 2,4-cyclodiphosphate + CMP (R05637, EC 4.6.1.12). Catalysed by 2-C-methyl-D-erythritol 2,4-cyclodiphosphate synthase: ispF (ACFLKC_00145).
Step 6: 2-C-Methyl-D-erythritol 2,4-cyclodiphosphate => 1-Hydroxy-2-methyl-2-butenyl 4-diphosphate. 2-C-Methyl-D-erythritol 2,4-cyclodiphosphate + 2 Reduced ferredoxin <=> 1-Hydroxy-2-methyl-2-butenyl 4-diphosphate + H2O + 2 Oxidized ferredoxin (R08689, EC 1.17.7.1). Catalysed by (E)-4-hydroxy-3-methylbut-2-enyl-diphosphate synthase: ispG (ACFLKC_10895). Alternatively: 1-Hydroxy-2-methyl-2-butenyl 4-diphosphate + H2O + Oxidized flavodoxin <=> 2-C-Methyl-D-erythritol 2,4-cyclodiphosphate + Reduced flavodoxin (R10859, EC 1.17.7.3). Catalysed by (E)-4-hydroxy-3-methylbut-2-enyl-diphosphate synthase: ispG.
Step 7: 1-Hydroxy-2-methyl-2-butenyl 4-diphosphate => Isopentenyl diphosphate. Reaction R05884.
Step 8: Isopentenyl diphosphate <=> Dimethylallyl diphosphate. Reaction R01123.
